Organism: Flavobacterium urumqiense. Proteins placed by automatic annotation (unreviewed entries).

Sub-pathway: UDP-alpha-D-glucuronate from UDP-alpha-D-glucose
Step 1 of 1: UDP-glucose 6-dehydrogenase (EC 1.1.1.22). Genes: SAMN04488130_10771 (A0A1H5Y4J2)
  UDP-alpha-D-glucose + 2 NAD(+) + H2O = UDP-alpha-D-glucuronate + 2 NADH + 3 H(+) [RHEA:23596]

Pathway: UDP-alpha-D-glucuronate biosynthesis (nucleotide-sugar biosynthesis) in Flavobacterium urumqiense.
